Organism: Mus musculus (translated from human by orthology)
Evidence: text mining, prediction, high-throughput screens or automatic expansion of pathway diagrams; not curated as such by hand

Text-mined or predicted regulation:
1. Crx (Cone-rod homeobox protein) induces transcription of [this gene product] [ExTRI; PMID 17306630]
2. Transcription factors without a cited paper, each regulates transcription of [this gene product]: Ctcf, E2f1, Egr1, Esr1, Foxa1, Gata2, Gata3, Runx1, Sox2, Spi1, Stat1, Tp53 [PAZAR, DoRothEA confidence D]

Target: Gngt1
Identifier: Q61012
Protein name: Guanine nucleotide-binding protein G(T) subunit gamma-T1